Tyrosine, Tryptophan, and Phenylalanine Metabolism in Microbacterium aurum KACC 15219
Subsystem of EMBL GEMs Microbacterium aurum KACC 15219, a genome-scale metabolic model of Microbacterium aurum KACC 15219. It holds 20 reactions and 20 genes.
The model file names no subsystems; reactions are grouped by the subsystem or pathway that their identifiers have in BiGG, VMH, KEGG or MetaCyc, so a group may be only a fragment of its pathway.

- D-Erythrose 4-phosphate + H2O + Phosphoenolpyruvate => 2-Dehydro-3-deoxy-D-arabino-heptonate 7-phosphate + Phosphate in the cytosol. 3-deoxy-D-arabino-heptulosonate 7-phosphate synthetase (EC 2.5.1.54), encoded by BOH66_RS11080 [WP_076691045_1].
- 2-Dehydro-3-deoxy-D-arabino-heptonate 7-phosphate => 3-Dehydroquinate + Phosphate in the cytosol. 3-dehydroquinate synthase (EC 4.2.3.4), encoded by aroB [WP_076690856_1].
- 3-Dehydroquinate => 3-Dehydroshikimate + H2O in the cytosol. 3-dehydroquinate dehydratase, irreversible (EC 4.2.1.10), encoded by eno [WP_076690343_1] or aroQ [WP_076690860_1].
- 3-Dehydroshikimate + H+ + NADPH <=> NADP+ + Shikimate in the cytosol. Shikimate dehydrogenase (EC 1.1.1.282), encoded by BOH66_RS06235 [WP_076690213_1] or BOH66_RS10070 [WP_076690853_1].
- ATP + Shikimate => ADP + H+ + Shikimate 5-phosphate in the cytosol. Shikimate kinase (EC 2.7.1.71), encoded by BOH66_RS10080 [WP_076690855_1].
- Phosphoenolpyruvate + Shikimate 5-phosphate <=> 5-O-(1-Carboxyvinyl)-3-phosphoshikimate + Phosphate in the cytosol. 3-phosphoshikimate 1-carboxyvinyltransferase (EC 2.5.1.19), encoded by aroA [WP_076691380_1].
- 5-O-(1-Carboxyvinyl)-3-phosphoshikimate => Chorismate + Phosphate in the cytosol. Chorismate synthase (EC 4.2.3.5), encoded by aroC [WP_076690854_1].
- Chorismate + L-Glutamine => Anthranilate + L-Glutamate + H+ + Pyruvate in the cytosol. Anthranilate synthase (EC 4.1.3.27), encoded by WP_076692232.1.
- Anthranilate + 5-Phospho-alpha-D-ribose 1-diphosphate => Diphosphate + N-(5-Phospho-D-ribosyl)anthranilate in the cytosol. Anthranilate phosphoribosyltransferase (EC 2.4.2.18), encoded by trpD [WP_076691005_1].
- N-(5-Phospho-D-ribosyl)anthranilate => 1-(2-Carboxyphenylamino)-1-deoxy-D-ribulose 5-phosphate in the cytosol. Phosphoribosylanthranilate isomerase (irreversible) (EC 5.3.1.24), encoded by priA [WP_076691220_1].
- 1-(2-Carboxyphenylamino)-1-deoxy-D-ribulose 5-phosphate + H+ => C'-(3-Indolyl)-glycerol 3-phosphate + CO2 + H2O in the cytosol. Indole-3-glycerol-phosphate synthase (EC 4.1.1.48), encoded by trpC [WP_076690883_1].
- C'-(3-Indolyl)-glycerol 3-phosphate + L-Serine => Glyceraldehyde 3-phosphate + H2O + L-Tryptophan in the cytosol. Tryptophan synthase (indoleglycerol phosphate) (EC 4.2.1.20), encoded by trpB [WP_076690884_1] and trpA [WP_076690885_1].
- C'-(3-Indolyl)-glycerol 3-phosphate => Glyceraldehyde 3-phosphate + Indole in the cytosol. Tryptophan synthase (indoleglycerol phosphate) (EC 4.2.1.20), encoded by trpB [WP_076690884_1] and trpA [WP_076690885_1].
- Indole + L-Serine => H2O + L-Tryptophan in the cytosol. Tryptophan synthase (indole) (EC 4.2.1.20), encoded by trpB [WP_076690884_1] and trpA [WP_076690885_1].
- 2-Oxoglutarate + L-Phenylalanine <=> L-Glutamate + Phenylpyruvate in the cytosol. Phenylalanine transaminase (EC 2.6.1.9), encoded by BOH66_RS09945 [WP_076690832_1] or WP_076692089.1.
- 2-Oxoglutarate + L-Tyrosine <=> 3-(4-Hydroxyphenyl)pyruvate + L-Glutamate in the cytosol. Tyrosine transaminase (EC 2.6.1.1, 2.6.1.5, 2.6.1.57), encoded by WP_076692089.1.
- CoA + Phenylpyruvate + Ferredoxin (oxidized form 4:2) <=> CO2 + H+ + Phenylacetyl-CoA + Ferredoxin (reduced form 4:2) in the cytosol. Indolepyruvate ferredoxin oxidoreductase (phenylpyvurate), no gene assigned.
- Chorismate => Prephenate in the cytosol. Chorismate mutase (EC 5.4.99.5), encoded by BOH66_RS15880 [WP_076691910_1].
- NAD+ + Prephenate => 3-(4-Hydroxyphenyl)pyruvate + CO2 + NADH in the cytosol. Prephenate dehydrogenase (EC 1.3.1.12), encoded by BOH66_RS11455 [WP_076691159_1] or BOH66_RS15880 [WP_076691910_1].
- H+ + Prephenate => CO2 + H2O + Phenylpyruvate in the cytosol. Prephenate dehydratase (EC 4.2.1.91), encoded by pheA [WP_076688944_1].